L-homocysteine biosynthesis in Gimesia chilikensis

Class: Amino-acid biosynthesis. Proteins placed by automatic annotation (unreviewed entries).

Sub-pathway: L-homocysteine from S-adenosyl-L-homocysteine
Step 1 of 1: adenosylhomocysteinase (EC 3.13.2.1). Genes: ahcY (HG66A1_65130, A0A517PZ97)
  S-adenosyl-L-homocysteine + H2O = L-homocysteine + adenosine [RHEA:21708]
